Thiamine diphosphate biosynthesis in Endomicrobium proavitum

Class: Cofactor biosynthesis. Proteins placed by automatic annotation (unreviewed entries).

Sub-pathway: 4-methyl-5-(2-phosphoethyl)-thiazole from 5-(2-hydroxyethyl)-4-methylthiazole
Step 1 of 1: hydroxyethylthiazole kinase (EC 2.7.1.50). Genes: thiM (Epro_0509, A0A0G3WHT1)
  5-(2-hydroxyethyl)-4-methylthiazole + ATP = 4-methyl-5-(2-phosphooxyethyl)-thiazole + ADP + H(+) [RHEA:24212]

Sub-pathway: thiamine phosphate from 4-amino-2-methyl-5-diphosphomethylpyrimidine and 4-methyl-5-(2-phosphoethyl)-thiazole
Step 1 of 1: thiamine phosphate synthase (EC 2.5.1.3). Genes: thiE (Epro_0508, A0A0G3WJ25)
  2-[(2R,5Z)-2-carboxy-4-methylthiazol-5(2H)-ylidene]ethyl phosphate + 4-amino-2-methyl-5-(diphosphooxymethyl)pyrimidine + 2 H(+) = thiamine phosphate + CO2 + diphosphate [RHEA:47844]
  2-(2-carboxy-4-methylthiazol-5-yl)ethyl phosphate + 4-amino-2-methyl-5-(diphosphooxymethyl)pyrimidine + 2 H(+) = thiamine phosphate + CO2 + diphosphate [RHEA:47848]
  4-methyl-5-(2-phosphooxyethyl)-thiazole + 4-amino-2-methyl-5-(diphosphooxymethyl)pyrimidine + H(+) = thiamine phosphate + diphosphate [RHEA:22328]

Sub-pathway: thiamine diphosphate from thiamine phosphate
Step 1 of 1: thiamine-phosphate kinase (EC 2.7.4.16). Genes: thiL (Epro_0056, A0A0G3WHQ3)
  thiamine phosphate + ATP = thiamine diphosphate + ADP [RHEA:15913]
